Folate biosynthesis in unclassified Prevotella (metagenomic species pangenome msp_1732)
Subsystem of Gut microbiome atlas model msp_1732, a genome-scale metabolic model of unclassified Prevotella (metagenomic species pangenome msp_1732). It holds 12 reactions.
The model file names no subsystems; reactions are grouped by the subsystem or pathway that their identifiers have in BiGG, VMH, KEGG or MetaCyc, so a group may be only a fragment of its pathway.

1. GTP 7,8-8,9-dihydrolase (rxn00302), EC 3.5.4.16
   H2O + GTP => Formamidopyrimidine nucleoside triphosphate  (cytosol)

2. Formamidopyrimidine nucleoside triphosphate 7,8-8,9-dihydrolase (rxn03419), EC 3.5.4.16
   H2O + Formamidopyrimidine nucleoside triphosphate <=> Formate + H+ + 2,5-Diaminopyrimidine nucleoside triphosphate  (cytosol)

3. GTP 7,8-8,9-dihydrolase (rxn03421), EC 3.5.4.16, 6.-.-.-
   2,5-Diaminopyrimidine nucleoside triphosphate <=> 2,5-Diamino-6-(5'-triphosphoryl-3',4'-trihydroxy-2'-oxopentyl)- amino-4-oxopyrimidine  (cytosol)

4. 2-Amino-4-hydroxy-6-(erythro-1,2,3-trihydroxypropyl) (rxn03174), EC 3.5.4.16
   2,5-Diamino-6-(5'-triphosphoryl-3',4'-trihydroxy-2'-oxopentyl)- amino-4-oxopyrimidine => H2O + 7,8-Dihydroneopterin 3'-triphosphate  (cytosol)

5. 2-Amino-4-hydroxy-6-(erythro-1,2,3-trihydroxypropyl) (rxn02986), EC 4.2.3.12
   7,8-Dihydroneopterin 3'-triphosphate <=> H+ + Triphosphate + 6-Pyruvoyltetrahydropterin  (cytosol)

6. 2-Amino-4-hydroxy-6-(erythro-1,2,3-trihydroxypropyl) (rxn03167), EC 3.1.3.1
   3 H2O + 7,8-Dihydroneopterin 3'-triphosphate => 3 Phosphate + 3 H+ + Dihydroneopterin  (cytosol)

7. 2-Amino-4-hydroxy-6-(D-erythro-1,2,3-trihydroxypropyl)-7,8- (rxn02504), EC 4.1.2.25
   Dihydroneopterin <=> Glycolaldehyde + 6-hydroxymethyl dihydropterin  (cytosol)

8. 2-Amino-4-hydroxy-6-hydroxymethyl-7,8-dihydropteridine:4- (rxn02200), EC 2.5.1.15
   ABEE + 6-hydroxymethyl dihydropterin => H2O + Dihydropteroate  (cytosol)

9. 7,8-dihydropteroate:L-glutamate ligase (ADP-forming) (rxn01603), EC 6.3.2.12, 6.3.2.17
   ATP + L-Glutamate + Dihydropteroate => ADP + Phosphate + H+ + Dihydrofolate  (cytosol)

10. ATP:2-amino-4-hydroxy-6-hydroxymethyl-7,8-dihydropteridine (rxn02503), EC 2.7.6.3
   ATP + 6-hydroxymethyl dihydropterin => AMP + 2-Amino-4-hydroxy-6-hydroxymethyl-7-8-dihydropteridinediphosphate  (cytosol)

11. 2-Amino-4-hydroxy-6-hydroxymethyl-7,8-dihydropteridine- (rxn02201), EC 2.5.1.15
   ABEE + 2-Amino-4-hydroxy-6-hydroxymethyl-7-8-dihydropteridinediphosphate => PPi + Dihydropteroate  (cytosol)

12. Tetrahydrofolate:L-glutamate gamma-ligase (ADP-forming) (rxn00689), EC 6.3.2.17
   ATP + L-Glutamate + Tetrahydrofolate => ADP + Phosphate + H+ + THF-L-glutamate  (cytosol)